Clusters of the STRING functional association network
Organism: Laodelphax striatellus
Each line gives the genes, then the name.

ABCB3 (ATP-binding cassette sub-family 6); mal (Molybdenum cofactor sulfurase); Ciao1 (Probable cytosolic iron-sulfur protein assembly protein Ciao1); A0A482WQH7 (Uncharacterized protein); A0A482WR41 (Uncharacterized protein); A0A482WTU5 (Fe_hyd_SSU domain-containing protein); A0A482WZD0 (Aminotran_5 domain-containing protein); A0A482WZL6 (Uncharacterized protein); A0A482X233 (Anamorsin homolog); A0A482X4I4 (Uncharacterized protein); Ciao1-2 (Probable cytosolic iron-sulfur protein assembly protein Ciao1); A0A482X5C6 (Uncharacterized protein); A0A482X6L1 (Uncharacterized protein); A0A482X6Y1 (NifU_N domain-containing protein); A0A482X7R7 (Uncharacterized protein); A0A482XCI2 (Nfu_N domain-containing protein); A0A482XCI8 (Uncharacterized protein); A0A482XCS0 (Fe-S_biosyn domain-containing protein); A0A482XD76 (Uncharacterized protein); A0A482XEQ1 (FeS_assembly_P domain-containing protein); A0A482XEQ6 (Fe-S_biosyn domain-containing protein); A0A482XGJ0 (Uncharacterized protein); A0A482XH83 (FeS_assembly_P domain-containing protein); A0A482XH91 (Uncharacterized protein); A0A482XJ40 (NifU_N domain-containing protein); A0A482XK33 (Aminotran_5 domain-containing protein); A0A482XN98 (Uncharacterized protein); A0A482XNL7 (Glutaredoxin); A0A482XRA9 (Uncharacterized protein); A0A482XRR6 (NADPH-dependent diflavin oxidoreductase 1); A0A482XTV0 (Cytosolic Fe-S cluster assembly factor NUBP2 homolog); A0A482XV47 (GH16 domain-containing protein) -> Iron-sulfur cluster assembly, and Glutaredoxin, PICOT-like
ABCB3 (ATP-binding cassette sub-family 6); mal (Molybdenum cofactor sulfurase); Ciao1 (Probable cytosolic iron-sulfur protein assembly protein Ciao1); A0A482WQH7 (Uncharacterized protein); A0A482WTU5 (Fe_hyd_SSU domain-containing protein); A0A482WZD0 (Aminotran_5 domain-containing protein); A0A482WZL6 (Uncharacterized protein); A0A482X233 (Anamorsin homolog); Ciao1-2 (Probable cytosolic iron-sulfur protein assembly protein Ciao1); A0A482X5C6 (Uncharacterized protein); A0A482X6Y1 (NifU_N domain-containing protein); A0A482XCI2 (Nfu_N domain-containing protein); A0A482XCI8 (Uncharacterized protein); A0A482XCS0 (Fe-S_biosyn domain-containing protein); A0A482XD76 (Uncharacterized protein); A0A482XEQ1 (FeS_assembly_P domain-containing protein); A0A482XEQ6 (Fe-S_biosyn domain-containing protein); A0A482XGJ0 (Uncharacterized protein); A0A482XH83 (FeS_assembly_P domain-containing protein); A0A482XH91 (Uncharacterized protein); A0A482XJ40 (NifU_N domain-containing protein); A0A482XK33 (Aminotran_5 domain-containing protein); A0A482XN98 (Uncharacterized protein); A0A482XNL7 (Glutaredoxin); A0A482XRA9 (Uncharacterized protein); A0A482XRR6 (NADPH-dependent diflavin oxidoreductase 1); A0A482XTV0 (Cytosolic Fe-S cluster assembly factor NUBP2 homolog) -> Iron-sulfur cluster assembly, and Glutaredoxin, PICOT-like
mal (Molybdenum cofactor sulfurase); A0A482WQH7 (Uncharacterized protein); A0A482WZD0 (Aminotran_5 domain-containing protein); A0A482WZL6 (Uncharacterized protein); A0A482X233 (Anamorsin homolog); A0A482X6Y1 (NifU_N domain-containing protein); A0A482XCI2 (Nfu_N domain-containing protein); A0A482XCS0 (Fe-S_biosyn domain-containing protein); A0A482XD76 (Uncharacterized protein); A0A482XEQ6 (Fe-S_biosyn domain-containing protein); A0A482XGJ0 (Uncharacterized protein); A0A482XH91 (Uncharacterized protein); A0A482XJ40 (NifU_N domain-containing protein); A0A482XK33 (Aminotran_5 domain-containing protein); A0A482XNL7 (Glutaredoxin); A0A482XRR6 (NADPH-dependent diflavin oxidoreductase 1) -> Iron-sulfur cluster assembly, and Glutaredoxin, PICOT-like
mal (Molybdenum cofactor sulfurase); A0A482WQH7 (Uncharacterized protein); A0A482WZD0 (Aminotran_5 domain-containing protein); A0A482X6Y1 (NifU_N domain-containing protein); A0A482XCI2 (Nfu_N domain-containing protein); A0A482XCS0 (Fe-S_biosyn domain-containing protein); A0A482XD76 (Uncharacterized protein); A0A482XEQ6 (Fe-S_biosyn domain-containing protein); A0A482XH91 (Uncharacterized protein); A0A482XJ40 (NifU_N domain-containing protein); A0A482XK33 (Aminotran_5 domain-containing protein) -> L-cysteine desulfurase complex, and Aminotransferase class V domain
mal (Molybdenum cofactor sulfurase); A0A482XCI2 (Nfu_N domain-containing protein); A0A482XCS0 (Fe-S_biosyn domain-containing protein); A0A482XEQ6 (Fe-S_biosyn domain-containing protein); A0A482XJ40 (NifU_N domain-containing protein); A0A482XK33 (Aminotran_5 domain-containing protein) -> FeS cluster biogenesis, and Aminotransferase class V domain
A0A482WZL6 (Uncharacterized protein); A0A482X233 (Anamorsin homolog); A0A482XGJ0 (Uncharacterized protein); A0A482XNL7 (Glutaredoxin); A0A482XRR6 (NADPH-dependent diflavin oxidoreductase 1) -> Glutaredoxin, PICOT-like, and NADPH-hemoprotein reductase activity
ABCB3 (ATP-binding cassette sub-family 6); Ciao1 (Probable cytosolic iron-sulfur protein assembly protein Ciao1); A0A482WTU5 (Fe_hyd_SSU domain-containing protein); Ciao1-2 (Probable cytosolic iron-sulfur protein assembly protein Ciao1); A0A482X5C6 (Uncharacterized protein); A0A482XCI8 (Uncharacterized protein); A0A482XEQ1 (FeS_assembly_P domain-containing protein); A0A482XH83 (FeS_assembly_P domain-containing protein); A0A482XN98 (Uncharacterized protein); A0A482XRA9 (Uncharacterized protein); A0A482XTV0 (Cytosolic Fe-S cluster assembly factor NUBP2 homolog) -> CIA complex, and Mrp/NBP35 ATP-binding protein
Ciao1 (Probable cytosolic iron-sulfur protein assembly protein Ciao1); A0A482WTU5 (Fe_hyd_SSU domain-containing protein); Ciao1-2 (Probable cytosolic iron-sulfur protein assembly protein Ciao1); A0A482XCI8 (Uncharacterized protein); A0A482XEQ1 (FeS_assembly_P domain-containing protein); A0A482XH83 (FeS_assembly_P domain-containing protein) -> CIA complex
A0A482WFT2 (Cytochrome c heme lyase); A0A482WGS1 (Uncharacterized protein); A0A482WJK5 (Amino_oxidase domain-containing protein); A0A482WJP3 (Uncharacterized protein); A0A482WKU2 (Heme oxygenase); A0A482WVB0 (Uncharacterized protein); A0A482WXK4 (HEM4 domain-containing protein); A0A482WZV8 (Uncharacterized protein); A0A482X237 (Delta-aminolevulinic acid dehydratase); coq3-2 (Ubiquinone biosynthesis O-methyltransferase, mitochondrial); A0A482XAZ9 (Protoporphyrinogen oxidase); A0A482XFK1 (NAD(P)-bd_dom domain-containing protein); A0A482XGT7 (Ferrochelatase); A0A482XKW7 (Uroporphyrinogen decarboxylase); A0A482XL02 (Protoporphyrinogen oxidase); A0A482XP96 (EB domain-containing protein) -> Metabolism of porphyrins, and NADH binding
A0A482WGS1 (Uncharacterized protein); A0A482WJK5 (Amino_oxidase domain-containing protein); A0A482WJP3 (Uncharacterized protein); A0A482WVB0 (Uncharacterized protein); A0A482WXK4 (HEM4 domain-containing protein); A0A482X237 (Delta-aminolevulinic acid dehydratase); A0A482XAZ9 (Protoporphyrinogen oxidase); A0A482XGT7 (Ferrochelatase); A0A482XKW7 (Uroporphyrinogen decarboxylase); A0A482XL02 (Protoporphyrinogen oxidase); A0A482XP96 (EB domain-containing protein) -> Porphyrin biosynthesis, and Protoporphyrinogen IX biosynthetic process
A0A482WGS1 (Uncharacterized protein); A0A482WVB0 (Uncharacterized protein); A0A482WXK4 (HEM4 domain-containing protein); A0A482X237 (Delta-aminolevulinic acid dehydratase); A0A482XKW7 (Uroporphyrinogen decarboxylase); A0A482XL02 (Protoporphyrinogen oxidase) -> Heme biosynthetic process
A0A482WGD1 (Profilin); A0A482WGH2 (Uncharacterized protein); A0A482WJL7 (Uncharacterized protein); A0A482WMQ8 (Protein kinase domain-containing protein); A0A482WYE6 (Uncharacterized protein); A0A482X5E5 (Uncharacterized protein); A0A482X6T4 (Uncharacterized protein); A0A482XCX3 (Uncharacterized protein); A0A482XDG2 (Uncharacterized protein); A0A482XFH6 (Uncharacterized protein); A0A482XIU9 (FH2 domain-containing protein); A0A482XKI6 (Uncharacterized protein); A0A482XMP6 (PWWP domain-containing protein); A0A482XMT3 (Uncharacterized protein); A0A482XRR0 (Uncharacterized protein) -> Mixed, incl. Formin, FH2 domain, and Positive regulation of wound healing
A0A482WQC0 (Uncharacterized protein); A0A482WSY1 (DUF953 domain-containing protein); A0A482X7I3 (Uncharacterized protein); A0A482XKW2 (Uncharacterized protein); A0A482XLZ5 (Uncharacterized protein) -> Mixed, incl. PITH domain, and Protein-disulfide reductase (NAD(P)) activity
A0A482WGD1 (Profilin); A0A482WGH2 (Uncharacterized protein); A0A482WJL7 (Uncharacterized protein); A0A482WMQ8 (Protein kinase domain-containing protein); A0A482WYE6 (Uncharacterized protein); A0A482X6T4 (Uncharacterized protein); A0A482XFH6 (Uncharacterized protein); A0A482XIU9 (FH2 domain-containing protein); A0A482XKI6 (Uncharacterized protein); A0A482XMT3 (Uncharacterized protein) -> Formin, FH3 domain, and Regulation of actomyosin contractile ring localization
A0A482WET3 (Elongation of very long chain fatty acids protein); A0A482WFE6 (Elongation of very long chain fatty acids protein); A0A482WFG0 (Elongation of very long chain fatty acids protein); A0A482WGN3 (Fatty acyl-CoA reductase); A0A482WKV2 (Fatty acyl-CoA reductase); A0A482WMU9 (Cytochrome b5 heme-binding domain-containing protein); A0A482WN52 (USP domain-containing protein); A0A482WN77 (FA_desaturase domain-containing protein); A0A482WNA6 (Uncharacterized protein); A0A482WNF1 (Fatty acyl-CoA reductase); A0A482WNT4 (Elongation of very long chain fatty acids protein); A0A482WSU3 (Elongation of very long chain fatty acids protein); A0A482WSZ7 (Uncharacterized protein); A0A482WTE8 (Uncharacterized protein); A0A482WU12 (Fatty acyl-CoA reductase); A0A482WU13 (Elongation of very long chain fatty acids protein); A0A482WUB1 (Very-long-chain (3R)-3-hydroxyacyl-CoA dehydratase); A0A482WVG5 (Fatty acyl-CoA reductase); A0A482WVK4 (Elongation of very long chain fatty acids protein); A0A482WVW5 (Fatty acyl-CoA reductase); A0A482WWB5 (Uncharacterized protein); A0A482WXK0 (FA_desaturase domain-containing protein); A0A482X018 (Fatty acyl-CoA reductase); A0A482X1U0 (Elongation of very long chain fatty acids protein); A0A482X342 (Fatty acyl-CoA reductase); A0A482X405 (Uncharacterized protein); A0A482X415 (Uncharacterized protein); A0A482X563 (Elongation of very long chain fatty acids protein); A0A482X598 (MOSC domain-containing protein); A0A482X5N2 (Fatty acyl-CoA reductase); A0A482XAF9 (Elongation of very long chain fatty acids protein); A0A482XB04 (Sterile domain-containing protein); A0A482XB90 (Elongation of very long chain fatty acids protein); A0A482XF62 (Uncharacterized protein); A0A482XFX1 (Cytochrome b5 heme-binding domain-containing protein); A0A482XG89 (Elongation of very long chain fatty acids protein); A0A482XGM7 (Uncharacterized protein); A0A482XGT3 (MOSC domain-containing protein); A0A482XGU7 (IPT/TIG domain-containing protein); A0A482XHB8 (COE1_DBD domain-containing protein); A0A482XHG9 (Elongation of very long chain fatty acids protein); A0A482XHT3 (Fork-head domain-containing protein); A0A482XIQ8 (Elongation of very long chain fatty acids protein); A0A482XKD3 (FA_desaturase domain-containing protein); A0A482XKU3 (FA_desaturase domain-containing protein); A0A482XKV0 (Elongation of very long chain fatty acids protein); A0A482XL47 (Elongation of very long chain fatty acids protein); A0A482XM87 (Uncharacterized protein); A0A482XMI5 (Elongation of very long chain fatty acids protein); A0A482XML4 (Elongation of very long chain fatty acids protein); A0A482XNB4 (Elongation of very long chain fatty acids protein); A0A482XNE5 (Elongation of very long chain fatty acids protein); A0A482XNJ2 (Elongation of very long chain fatty acids protein); A0A482XP32 (Elongation of very long chain fatty acids protein); A0A482XPR6 (Uncharacterized protein); A0A482XQZ4 (Elongation of very long chain fatty acids protein); A0A482XSY1 (Sterile domain-containing protein); A0A482XT13 (Very-long-chain (3R)-3-hydroxyacyl-CoA dehydratase) -> Synthesis of very long-chain fatty acyl-CoAs, and Fatty acyl-CoA reductase
A0A482WET3 (Elongation of very long chain fatty acids protein); A0A482WFE6 (Elongation of very long chain fatty acids protein); A0A482WFG0 (Elongation of very long chain fatty acids protein); A0A482WMU9 (Cytochrome b5 heme-binding domain-containing protein); A0A482WN52 (USP domain-containing protein); A0A482WN77 (FA_desaturase domain-containing protein); A0A482WNA6 (Uncharacterized protein); A0A482WNT4 (Elongation of very long chain fatty acids protein); A0A482WSU3 (Elongation of very long chain fatty acids protein); A0A482WSZ7 (Uncharacterized protein); A0A482WTE8 (Uncharacterized protein); A0A482WU13 (Elongation of very long chain fatty acids protein); A0A482WUB1 (Very-long-chain (3R)-3-hydroxyacyl-CoA dehydratase); A0A482WVK4 (Elongation of very long chain fatty acids protein); A0A482WWB5 (Uncharacterized protein); A0A482WXK0 (FA_desaturase domain-containing protein); A0A482X405 (Uncharacterized protein); A0A482X415 (Uncharacterized protein); A0A482X563 (Elongation of very long chain fatty acids protein); A0A482X598 (MOSC domain-containing protein); A0A482XAF9 (Elongation of very long chain fatty acids protein); A0A482XB90 (Elongation of very long chain fatty acids protein); A0A482XF62 (Uncharacterized protein); A0A482XFX1 (Cytochrome b5 heme-binding domain-containing protein); A0A482XG89 (Elongation of very long chain fatty acids protein); A0A482XGT3 (MOSC domain-containing protein); A0A482XGU7 (IPT/TIG domain-containing protein); A0A482XHB8 (COE1_DBD domain-containing protein); A0A482XHG9 (Elongation of very long chain fatty acids protein); A0A482XIQ8 (Elongation of very long chain fatty acids protein); A0A482XKD3 (FA_desaturase domain-containing protein); A0A482XKU3 (FA_desaturase domain-containing protein); A0A482XKV0 (Elongation of very long chain fatty acids protein); A0A482XL47 (Elongation of very long chain fatty acids protein); A0A482XM87 (Uncharacterized protein); A0A482XMI5 (Elongation of very long chain fatty acids protein); A0A482XML4 (Elongation of very long chain fatty acids protein); A0A482XNB4 (Elongation of very long chain fatty acids protein); A0A482XNE5 (Elongation of very long chain fatty acids protein); A0A482XNJ2 (Elongation of very long chain fatty acids protein); A0A482XP32 (Elongation of very long chain fatty acids protein); A0A482XPR6 (Uncharacterized protein); A0A482XQZ4 (Elongation of very long chain fatty acids protein); A0A482XT13 (Very-long-chain (3R)-3-hydroxyacyl-CoA dehydratase) -> Synthesis of very long-chain fatty acyl-CoAs, and Oxidoreductase activity, acting on paired donors, with oxidation of a pair of donors resulting in the reduction of molecular oxygen to two molecules of water
A0A482WET3 (Elongation of very long chain fatty acids protein); A0A482WFE6 (Elongation of very long chain fatty acids protein); A0A482WFG0 (Elongation of very long chain fatty acids protein); A0A482WN77 (FA_desaturase domain-containing protein); A0A482WNA6 (Uncharacterized protein); A0A482WSZ7 (Uncharacterized protein); A0A482WTE8 (Uncharacterized protein); A0A482WU13 (Elongation of very long chain fatty acids protein); A0A482WUB1 (Very-long-chain (3R)-3-hydroxyacyl-CoA dehydratase); A0A482WVK4 (Elongation of very long chain fatty acids protein); A0A482WXK0 (FA_desaturase domain-containing protein); A0A482X405 (Uncharacterized protein); A0A482X415 (Uncharacterized protein); A0A482X563 (Elongation of very long chain fatty acids protein); A0A482XAF9 (Elongation of very long chain fatty acids protein); A0A482XB90 (Elongation of very long chain fatty acids protein); A0A482XF62 (Uncharacterized protein); A0A482XFX1 (Cytochrome b5 heme-binding domain-containing protein); A0A482XG89 (Elongation of very long chain fatty acids protein); A0A482XHG9 (Elongation of very long chain fatty acids protein); A0A482XIQ8 (Elongation of very long chain fatty acids protein); A0A482XKU3 (FA_desaturase domain-containing protein); A0A482XKV0 (Elongation of very long chain fatty acids protein); A0A482XM87 (Uncharacterized protein); A0A482XMI5 (Elongation of very long chain fatty acids protein); A0A482XML4 (Elongation of very long chain fatty acids protein); A0A482XNB4 (Elongation of very long chain fatty acids protein); A0A482XNE5 (Elongation of very long chain fatty acids protein); A0A482XNJ2 (Elongation of very long chain fatty acids protein); A0A482XP32 (Elongation of very long chain fatty acids protein); A0A482XQZ4 (Elongation of very long chain fatty acids protein); A0A482XT13 (Very-long-chain (3R)-3-hydroxyacyl-CoA dehydratase) -> Synthesis of very long-chain fatty acyl-CoAs
A0A482WET3 (Elongation of very long chain fatty acids protein); A0A482WFE6 (Elongation of very long chain fatty acids protein); A0A482WFG0 (Elongation of very long chain fatty acids protein); A0A482WN77 (FA_desaturase domain-containing protein); A0A482WNA6 (Uncharacterized protein); A0A482WSZ7 (Uncharacterized protein); A0A482WTE8 (Uncharacterized protein); A0A482WU13 (Elongation of very long chain fatty acids protein); A0A482WUB1 (Very-long-chain (3R)-3-hydroxyacyl-CoA dehydratase); A0A482WVK4 (Elongation of very long chain fatty acids protein); A0A482WXK0 (FA_desaturase domain-containing protein); A0A482X405 (Uncharacterized protein); A0A482X415 (Uncharacterized protein); A0A482X563 (Elongation of very long chain fatty acids protein); A0A482XB90 (Elongation of very long chain fatty acids protein); A0A482XF62 (Uncharacterized protein); A0A482XFX1 (Cytochrome b5 heme-binding domain-containing protein); A0A482XHG9 (Elongation of very long chain fatty acids protein); A0A482XIQ8 (Elongation of very long chain fatty acids protein); A0A482XKU3 (FA_desaturase domain-containing protein); A0A482XKV0 (Elongation of very long chain fatty acids protein); A0A482XM87 (Uncharacterized protein); A0A482XMI5 (Elongation of very long chain fatty acids protein); A0A482XNE5 (Elongation of very long chain fatty acids protein); A0A482XNJ2 (Elongation of very long chain fatty acids protein); A0A482XP32 (Elongation of very long chain fatty acids protein); A0A482XT13 (Very-long-chain (3R)-3-hydroxyacyl-CoA dehydratase) -> Synthesis of very long-chain fatty acyl-CoAs, and stearoyl-CoA 9-desaturase activity
A0A482WFE6 (Elongation of very long chain fatty acids protein); A0A482WFG0 (Elongation of very long chain fatty acids protein); A0A482WN77 (FA_desaturase domain-containing protein); A0A482WNA6 (Uncharacterized protein); A0A482WSZ7 (Uncharacterized protein); A0A482WTE8 (Uncharacterized protein); A0A482WU13 (Elongation of very long chain fatty acids protein); A0A482WUB1 (Very-long-chain (3R)-3-hydroxyacyl-CoA dehydratase); A0A482WVK4 (Elongation of very long chain fatty acids protein); A0A482WXK0 (FA_desaturase domain-containing protein); A0A482X405 (Uncharacterized protein); A0A482X415 (Uncharacterized protein); A0A482X563 (Elongation of very long chain fatty acids protein); A0A482XF62 (Uncharacterized protein); A0A482XFX1 (Cytochrome b5 heme-binding domain-containing protein); A0A482XHG9 (Elongation of very long chain fatty acids protein); A0A482XIQ8 (Elongation of very long chain fatty acids protein); A0A482XKU3 (FA_desaturase domain-containing protein); A0A482XKV0 (Elongation of very long chain fatty acids protein); A0A482XM87 (Uncharacterized protein); A0A482XNJ2 (Elongation of very long chain fatty acids protein); A0A482XT13 (Very-long-chain (3R)-3-hydroxyacyl-CoA dehydratase) -> Synthesis of very long-chain fatty acyl-CoAs, and stearoyl-CoA 9-desaturase activity
A0A482WGD1 (Profilin); A0A482X6T4 (Uncharacterized protein); A0A482XIU9 (FH2 domain-containing protein); A0A482XKI6 (Uncharacterized protein); A0A482XMT3 (Uncharacterized protein) -> Formin, FH3 domain, and Formin Homology 2 Domain
A0A482WFE6 (Elongation of very long chain fatty acids protein); A0A482WN77 (FA_desaturase domain-containing protein); A0A482WSZ7 (Uncharacterized protein); A0A482WTE8 (Uncharacterized protein); A0A482WU13 (Elongation of very long chain fatty acids protein); A0A482WUB1 (Very-long-chain (3R)-3-hydroxyacyl-CoA dehydratase); A0A482WVK4 (Elongation of very long chain fatty acids protein); A0A482X405 (Uncharacterized protein); A0A482X415 (Uncharacterized protein); A0A482X563 (Elongation of very long chain fatty acids protein); A0A482XF62 (Uncharacterized protein); A0A482XFX1 (Cytochrome b5 heme-binding domain-containing protein); A0A482XHG9 (Elongation of very long chain fatty acids protein); A0A482XIQ8 (Elongation of very long chain fatty acids protein); A0A482XKV0 (Elongation of very long chain fatty acids protein); A0A482XT13 (Very-long-chain (3R)-3-hydroxyacyl-CoA dehydratase) -> Synthesis of very long-chain fatty acyl-CoAs
A0A482WSZ7 (Uncharacterized protein); A0A482WTE8 (Uncharacterized protein); A0A482WU13 (Elongation of very long chain fatty acids protein); A0A482WUB1 (Very-long-chain (3R)-3-hydroxyacyl-CoA dehydratase); A0A482WVK4 (Elongation of very long chain fatty acids protein); A0A482X405 (Uncharacterized protein); A0A482X563 (Elongation of very long chain fatty acids protein); A0A482XF62 (Uncharacterized protein); A0A482XHG9 (Elongation of very long chain fatty acids protein); A0A482XKV0 (Elongation of very long chain fatty acids protein); A0A482XT13 (Very-long-chain (3R)-3-hydroxyacyl-CoA dehydratase) -> Synthesis of very long-chain fatty acyl-CoAs
A0A482WSZ7 (Uncharacterized protein); A0A482WUB1 (Very-long-chain (3R)-3-hydroxyacyl-CoA dehydratase); A0A482X405 (Uncharacterized protein); A0A482XF62 (Uncharacterized protein); A0A482XT13 (Very-long-chain (3R)-3-hydroxyacyl-CoA dehydratase) -> Protein-tyrosine phosphatase-like, PTPLA, and Negative regulation of DNA endoreduplication
A0A482WMU9 (Cytochrome b5 heme-binding domain-containing protein); A0A482WN52 (USP domain-containing protein); A0A482X598 (MOSC domain-containing protein); A0A482XGT3 (MOSC domain-containing protein); A0A482XPR6 (Uncharacterized protein) -> Detoxification of nitrogen compound, and Cytochrome b5, heme-binding site
A0A482WGN3 (Fatty acyl-CoA reductase); A0A482WKV2 (Fatty acyl-CoA reductase); A0A482WNF1 (Fatty acyl-CoA reductase); A0A482WU12 (Fatty acyl-CoA reductase); A0A482WVG5 (Fatty acyl-CoA reductase); A0A482X018 (Fatty acyl-CoA reductase); A0A482X342 (Fatty acyl-CoA reductase); A0A482XB04 (Sterile domain-containing protein); A0A482XGM7 (Uncharacterized protein); A0A482XHT3 (Fork-head domain-containing protein); A0A482XSY1 (Sterile domain-containing protein) -> Fatty acyl-CoA reductase
A0A482WGN3 (Fatty acyl-CoA reductase); A0A482WKV2 (Fatty acyl-CoA reductase); A0A482WU12 (Fatty acyl-CoA reductase); A0A482WVG5 (Fatty acyl-CoA reductase); A0A482X342 (Fatty acyl-CoA reductase); A0A482XB04 (Sterile domain-containing protein) -> Male sterility protein
A0A482WKV7 (Uncharacterized protein); A0A482WPJ1 (Uncharacterized protein); A0A482WRS2 (Fibronectin type-III domain-containing protein); A0A482WRS7 (Uncharacterized protein); A0A482WUV2 (Uncharacterized protein); A0A482WVA9 (Uncharacterized protein); A0A482WXA1 (Tetraspanin); A0A482WZP6 (Ig-like domain-containing protein); A0A482X1Q7 (Uncharacterized protein); A0A482X1Z2 (Uncharacterized protein); A0A482X758 (Uncharacterized protein); A0A482X778 (Uncharacterized protein); A0A482X796 (Uncharacterized protein); A0A482X815 (Uncharacterized protein); A0A482XA93 (Uncharacterized protein); A0A482XBH6 (Uncharacterized protein); A0A482XCA8 (Uncharacterized protein); A0A482XDH0 (Fibronectin type-III domain-containing protein); A0A482XED6 (Ig-like domain-containing protein); A0A482XEQ4 (Uncharacterized protein); A0A482XEX2 (Ig-like domain-containing protein); A0A482XG92 (Uncharacterized protein); A0A482XGK1 (Uncharacterized protein); A0A482XJT6 (Uncharacterized protein); A0A482XLP8 (Uncharacterized protein); A0A482XME4 (Ig-like domain-containing protein); A0A482XNM9 (Ig-like domain-containing protein); A0A482XNY1 (Fibronectin type-III domain-containing protein); A0A482XPN9 (Uncharacterized protein); A0A482XPZ6 (Uncharacterized protein); A0A482XR03 (Uncharacterized protein); A0A482XRD3 (Uncharacterized protein); A0A482XTC7 (Uncharacterized protein) -> Mixed, incl. Zwei Ig domain protein zig-8, and Axon guidance receptor activity
A0A482WKV7 (Uncharacterized protein); A0A482WPJ1 (Uncharacterized protein); A0A482WRS7 (Uncharacterized protein); A0A482WUV2 (Uncharacterized protein); A0A482WVA9 (Uncharacterized protein); A0A482WXA1 (Tetraspanin); A0A482WZP6 (Ig-like domain-containing protein); A0A482X1Q7 (Uncharacterized protein); A0A482X1Z2 (Uncharacterized protein); A0A482X758 (Uncharacterized protein); A0A482X778 (Uncharacterized protein); A0A482XA93 (Uncharacterized protein); A0A482XCA8 (Uncharacterized protein); A0A482XDH0 (Fibronectin type-III domain-containing protein); A0A482XEQ4 (Uncharacterized protein); A0A482XG92 (Uncharacterized protein); A0A482XGK1 (Uncharacterized protein); A0A482XJT6 (Uncharacterized protein); A0A482XME4 (Ig-like domain-containing protein); A0A482XNM9 (Ig-like domain-containing protein); A0A482XPZ6 (Uncharacterized protein); A0A482XR03 (Uncharacterized protein); A0A482XRD3 (Uncharacterized protein); A0A482XTC7 (Uncharacterized protein) -> Mixed, incl. Immunoglobulin V-set domain, and Role of ABL in ROBO-SLIT signaling
